# Peaxi162Scf00001g00542 targets

Organism: Petunia axillaris
Source: PlantRegMap
Method: promoter scan with the factor's binding motif, no further support

Genes with the motif in their promoter (313):
Peaxi162Scf00036g01918 Peaxi162Scf00020g00730 Peaxi162Scf00073g02032 Peaxi162Scf00212g00616 Peaxi162Scf00198g00156 Peaxi162Scf00830g00048 Peaxi162Scf00201g00332 Peaxi162Scf00294g01013 Peaxi162Scf00271g00017 Peaxi162Scf00078g00710 Peaxi162Scf00153g00186 Peaxi162Scf00601g00007 Peaxi162Scf00460g00015 Peaxi162Scf00517g00512 Peaxi162Scf00062g00222 Peaxi162Scf01651g00003 Peaxi162Scf00118g00109 Peaxi162Scf00045g02238 Peaxi162Scf00370g00092 Peaxi162Scf00415g00003 Peaxi162Scf00007g02727 Peaxi162Scf00130g00934 Peaxi162Scf00151g00110 Peaxi162Scf00313g00712 Peaxi162Scf00668g00119
Peaxi162Scf00110g01814 Peaxi162Scf00007g00318 Peaxi162Scf00991t00033 Peaxi162Scf00091g00520 Peaxi162Scf00496g00813 Peaxi162Scf00071g01115 Peaxi162Scf00220g00008 Peaxi162Scf01027g00012 Peaxi162Scf00105g00511 Peaxi162Scf00108g00002 Peaxi162Scf00487g00064 Peaxi162Scf00394g00715 Peaxi162Scf00088g00618 Peaxi162Scf00014g00101 Peaxi162Scf00783g00339 Peaxi162Scf00588g00126 Peaxi162Scf00006g00511 Peaxi162Scf00002g00097 Peaxi162Scf00052g00063 Peaxi162Scf00438g00830 Peaxi162Scf00228g00726 Peaxi162Scf00478g00110 Peaxi162Scf01002g00214 Peaxi162Scf00503g00220 Peaxi162Scf00472g00069
Peaxi162Scf00103g00042 Peaxi162Scf00329g00431 Peaxi162Scf00480g00036 Peaxi162Scf00928g00126 Peaxi162Scf25743g00025 Peaxi162Scf00003g03627 Peaxi162Scf00919g00048 Peaxi162Scf01414g00018 Peaxi162Scf00530g00118 Peaxi162Scf00402g00084 Peaxi162Scf00748g00096 Peaxi162Scf00145g01313 Peaxi162Scf00013g00429 Peaxi162Scf00589g00214 Peaxi162Scf00015g00833 Peaxi162Scf00129g00824 Peaxi162Scf00003t00274 Peaxi162Scf00415g00913 Peaxi162Scf00373g00139 Peaxi162Scf00235g00319 Peaxi162Scf00050g02112 Peaxi162Scf00013g02410 Peaxi162Scf00146g00613 Peaxi162Scf00474g00730 Peaxi162Scf00720g00418
Peaxi162Scf01109g00003 Peaxi162Scf00421g00827 Peaxi162Scf00156g00014 Peaxi162Scf00166g00126 Peaxi162Scf00086g01015 Peaxi162Scf00163g00105 Peaxi162Scf00574g00117 Peaxi162Scf00207g01430 Peaxi162Scf00270g00314 Peaxi162Scf01662g00119 Peaxi162Scf00860g00429 Peaxi162Scf00568g00527 Peaxi162Scf00295t00102 Peaxi162Scf00579g00319 Peaxi162Scf00174g00119 Peaxi162Scf00227g00722 Peaxi162Scf00079g00226 Peaxi162Scf00016g02743 Peaxi162Scf00038g02450 Peaxi162Scf00006g00365 Peaxi162Scf00830g00067 Peaxi162Scf00689g00342 Peaxi162Scf00083g00176 Peaxi162Scf00028g02010 Peaxi162Scf00304g01353
Peaxi162Scf01184g00111 Peaxi162Scf00038g00118 Peaxi162Scf00312g00727 Peaxi162Scf00716g00517 Peaxi162Scf00248g00095 Peaxi162Scf00420g00847 Peaxi162Scf00086g01511 Peaxi162Scf00065g00017 Peaxi162Scf00268g00049 Peaxi162Scf00352g00718 Peaxi162Scf00176g00127 Peaxi162Scf00134g00033 Peaxi162Scf00039g01626 Peaxi162Scf00013g03327 Peaxi162Scf00964g00144 Peaxi162Scf00077g00125 Peaxi162Scf00443g00058 Peaxi162Scf00444g00531 Peaxi162Scf00501g00129 Peaxi162Scf00227g00019 Peaxi162Scf00504g00011 Peaxi162Scf00071g00537 Peaxi162Scf00912g00137 Peaxi162Scf00970g00168 Peaxi162Scf00607g00058
Peaxi162Scf01890g00028 Peaxi162Scf00020g01928 Peaxi162Scf00891g00023 Peaxi162Scf00873t00011 Peaxi162Scf00672g00011 Peaxi162Scf00130g01019 Peaxi162Scf00043g00132 Peaxi162Scf00330g00031 Peaxi162Scf00845g00218 Peaxi162Scf00699g00324 Peaxi162Scf00029g02515 Peaxi162Scf00637g00116 Peaxi162Scf00416g00025 Peaxi162Scf00222g00716 Peaxi162Scf00253g00098 Peaxi162Scf00765g00015 Peaxi162Scf00005g01613 Peaxi162Scf00102g01058 Peaxi162Scf00008t00241 Peaxi162Scf00546g00328 Peaxi162Scf00092t00051 Peaxi162Scf00066g00810 Peaxi162Scf00319g00058 Peaxi162Scf00374g00514 Peaxi162Scf00003g04833
Peaxi162Scf00367g00410 Peaxi162Scf00058g00179 Peaxi162Scf00011g00939 Peaxi162Scf00004g02527 Peaxi162Scf00700g00230 Peaxi162Scf00344g00199 Peaxi162Scf00154g00035 Peaxi162Scf00175g00919 Peaxi162Scf00005g01511 Peaxi162Scf00100g00714 Peaxi162Scf00888g00511 Peaxi162Scf01698g00005 Peaxi162Scf00789g00013 Peaxi162Scf00493g00048 Peaxi162Scf00252g00410 Peaxi162Scf00017g02837 Peaxi162Scf01083g00112 Peaxi162Scf00043g00177 Peaxi162Scf00901g00321 Peaxi162Scf01890g00002 Peaxi162Scf00273g00315 Peaxi162Scf00268g01424 Peaxi162Scf00013g00630 Peaxi162Scf00332g00622 Peaxi162Scf00067g00619
Peaxi162Scf00300g00832 Peaxi162Scf00094g01314 Peaxi162Scf00264g00840 Peaxi162Scf00064g00024 Peaxi162Scf00784g00044 Peaxi162Scf00205g00025 Peaxi162Scf00016g01124 Peaxi162Scf00160g01230 Peaxi162Scf00058g01113 Peaxi162Scf00232g00036 Peaxi162Scf00072g00236 Peaxi162Scf00175t00081 Peaxi162Scf00038g01130 Peaxi162Scf00078g00741 Peaxi162Scf00304g01337 Peaxi162Scf00189g00003 Peaxi162Scf01123g00025 Peaxi162Scf00318g00916 Peaxi162Scf00117g00094 Peaxi162Scf00016g02023 Peaxi162Scf00732g00257 Peaxi162Scf00224g00411 Peaxi162Scf00001g04314 Peaxi162Scf00105g00416 Peaxi162Scf01039t00011
Peaxi162Scf00299g00717 Peaxi162Scf00177g01120 Peaxi162Scf00007g02125 Peaxi162Scf00527g00616 Peaxi162Scf01600g00007 Peaxi162Scf00335g01514 Peaxi162Scf00037g00236 Peaxi162Scf00074g00347 Peaxi162Scf00064g00054 Peaxi162Scf00541g00010 Peaxi162Scf00156g01314 Peaxi162Scf00879g00007 Peaxi162Scf00288g00007 Peaxi162Scf00105g00116 Peaxi162Scf00802g00122 Peaxi162Scf00498g00036 Peaxi162Scf00380g00217 Peaxi162Scf00433g00099 Peaxi162Scf00097g00118 Peaxi162Scf00003g00197 Peaxi162Scf00556g00041 Peaxi162Scf00004g03412 Peaxi162Scf00128g00726 Peaxi162Scf00379g00211 Peaxi162Scf00229g01114
Peaxi162Scf00064t00061 Peaxi162Scf00978g00032 Peaxi162Scf00538g00033 Peaxi162Scf00475g00519 Peaxi162Scf00040g00199 Peaxi162Scf00351g00818 Peaxi162Scf01108g00012 Peaxi162Scf00056g00255 Peaxi162Scf00149g00312 Peaxi162Scf01094g00002 Peaxi162Scf01110g00012 Peaxi162Scf00014g02419 Peaxi162Scf00332g00071 Peaxi162Scf00915g00249 Peaxi162Scf00793g00330 Peaxi162Scf01688g00001 Peaxi162Scf00009g01813 Peaxi162Scf00380g00219 Peaxi162Scf00373g00817 Peaxi162Scf00670g00344 Peaxi162Scf00246g01118 Peaxi162Scf00037g00018 Peaxi162Scf00740g00417 Peaxi162Scf00110g00146 Peaxi162Scf00345g00027
Peaxi162Scf00269g01412 Peaxi162Scf00071g02610 Peaxi162Scf00179g00543 Peaxi162Scf00223g01010 Peaxi162Scf00020g00236 Peaxi162Scf00336g00003 Peaxi162Scf00194g00816 Peaxi162Scf00227g00113 Peaxi162Scf00031g01518 Peaxi162Scf01084g00003 Peaxi162Scf00474g00723 Peaxi162Scf00037g01127 Peaxi162Scf00014g02326 Peaxi162Scf00040g00025 Peaxi162Scf00481g00717 Peaxi162Scf00158g00061 Peaxi162Scf00114g00116 Peaxi162Scf00538g00224 Peaxi162Scf00451g00083 Peaxi162Scf00450g00854 Peaxi162Scf00118g00042 Peaxi162Scf00057g02121 Peaxi162Scf00399t00091 Peaxi162Scf00037g00126 Peaxi162Scf00618g00017
Peaxi162Scf01211g00135 Peaxi162Scf00248g00212 Peaxi162Scf00011g00940 Peaxi162Scf00064g00716 Peaxi162Scf00564g00519 Peaxi162Scf00051g02113 Peaxi162Scf00003g00088 Peaxi162Scf00680g00017 Peaxi162Scf00002g00092 Peaxi162Scf00811g00011 Peaxi162Scf00359g00107 Peaxi162Scf00961g00414 Peaxi162Scf00264g00519 Peaxi162Scf00672g00810 Peaxi162Scf00092g00123 Peaxi162Scf00207t00122 Peaxi162Scf00538g00614 Peaxi162Scf00062g00612 Peaxi162Scf00130g00620 Peaxi162Scf00931g00043 Peaxi162Scf00040g00095 Peaxi162Scf00616g00627 Peaxi162Scf00165g00075 Peaxi162Scf00027g00254 Peaxi162Scf00274g00523
Peaxi162Scf00007g00172 Peaxi162Scf00428g01020 Peaxi162Scf00569g00002 Peaxi162Scf00563g00007 Peaxi162Scf00393g00062 Peaxi162Scf00362g00634 Peaxi162Scf00111g10031 Peaxi162Scf00073g00134 Peaxi162Scf00158g00052 Peaxi162Scf00038g01230 Peaxi162Scf00957t00031 Peaxi162Scf00038g02647 Peaxi162Scf00413g00085
